A KEGG organism pathway
Organism: Polynucleobacter tropicus (Prokaryotes > Bacteria > Betaproteobacteria > Polynucleobacter)
Derived from the reference map by orthology, which does not show that the pathway is active here.

## Reaction sequence 1
(1) Pyruvate + Thiamin diphosphate => 2-(alpha-Hydroxyethyl)thiamine diphosphate. Pyruvate + Thiamin diphosphate <=> 2-(alpha-Hydroxyethyl)thiamine diphosphate + CO2 (R00014, EC 1.2.4.1). Catalysed by pyruvate dehydrogenase E1 component: aceE (DCO17_06320).
(2) 2-(alpha-Hydroxyethyl)thiamine diphosphate + Enzyme N6-(lipoyl)lysine <=> [Dihydrolipoyllysine-residue acetyltransferase] S-acetyldihydrolipoyllysine + Thiamin diphosphate (R03270, EC 1.2.4.1). Catalysed by pyruvate dehydrogenase E1 component: aceE.
(3) [Dihydrolipoyllysine-residue acetyltransferase] S-acetyldihydrolipoyllysine <=> Acetyl-CoA + Enzyme N6-(dihydrolipoyl)lysine. Acetyl-CoA + Enzyme N6-(dihydrolipoyl)lysine <=> CoA + [Dihydrolipoyllysine-residue acetyltransferase] S-acetyldihydrolipoyllysine (R02569, EC 2.3.1.12). Catalysed by pyruvate dehydrogenase E2 component (dihydrolipoyllysine-residue acetyltransferase): aceF (DCO17_06315).
* Alternative to steps 1-3: Pyruvate => Acetyl-CoA. Pyruvate + CoA + NAD+ <=> Acetyl-CoA + CO2 + NADH + H+ (R00209, EC 1.2.1.104). Catalysed by pyruvate dehydrogenase E1 component: aceE; dihydrolipoyl dehydrogenase: lpdA (DCO17_05820), lpdA (DCO17_06310); pyruvate dehydrogenase E2 component (dihydrolipoyllysine-residue acetyltransferase): aceF.
(4) Enzyme N6-(dihydrolipoyl)lysine <=> Enzyme N6-(lipoyl)lysine. Enzyme N6-(dihydrolipoyl)lysine + NAD+ <=> Enzyme N6-(lipoyl)lysine + NADH + H+ (R07618, EC 1.8.1.4). Catalysed by dihydrolipoyl dehydrogenase: lpdA.

## Reaction sequence 2
(1) Acetyl-CoA <=> Acetyl phosphate. Acetyl-CoA + Orthophosphate <=> CoA + Acetyl phosphate (R00230, EC 2.3.1.8). Catalysed by phosphate acetyltransferase: DCO17_03330.
(2) Acetyl phosphate <=> Acetate. ATP + Acetate <=> ADP + Acetyl phosphate (R00315, EC 2.7.2.1). Catalysed by acetate kinase: DCO17_03335.

## Further reactions
* (S)-Malate <=> Pyruvate + CO2. (S)-Malate + NADP+ <=> Pyruvate + CO2 + NADPH + H+ (R00216, EC 1.1.1.40). Catalysed by malate dehydrogenase (oxaloacetate-decarboxylating)(NADP+): DCO17_01160.
* Oxaloacetate <=> (S)-Malate. (S)-Malate + NAD+ <=> Oxaloacetate + NADH + H+ (R00342, EC 1.1.1.37). Catalysed by malate dehydrogenase: DCO17_06180.
* Pyruvate <=> Phosphoenolpyruvate. ATP + Pyruvate + H2O <=> AMP + Phosphoenolpyruvate + Orthophosphate (R00199, EC 2.7.9.2). Catalysed by pyruvate, water dikinase: DCO17_07480.
* Phosphoenolpyruvate => Pyruvate. ATP + Pyruvate <=> ADP + Phosphoenolpyruvate (R00200, EC 2.7.1.40). Catalysed by pyruvate kinase: pyk (DCO17_09070).
* Acetate <=> Acetyl-CoA. ATP + Acetate + CoA <=> ADP + Acetyl-CoA + Orthophosphate (R00229, EC 6.2.1.13). Catalysed by acetate---CoA ligase (ADP-forming): DCO17_06805.
* Acetate <=> Acetyl adenylate. ATP + Acetate <=> Diphosphate + Acetyl adenylate (R00316, EC 6.2.1.1). Catalysed by acetyl-CoA synthetase: acs (DCO17_04495).
* Acetyl adenylate <=> Acetyl-CoA. Acetyl adenylate + CoA <=> AMP + Acetyl-CoA (R00236, EC 6.2.1.1). Catalysed by acetyl-CoA synthetase: acs.
* Acetyl-CoA => Acetoacetyl-CoA. 2 Acetyl-CoA <=> CoA + Acetoacetyl-CoA (R00238, EC 2.3.1.9). Catalysed by acetyl-CoA C-acetyltransferase: DCO17_05440, DCO17_07800.
* Acetyl-CoA => (S)-Malate. (S)-Malate + CoA <=> Acetyl-CoA + H2O + Glyoxylate (R00472, EC 2.3.3.9). Catalysed by malate synthase: DCO17_06470.
* Acetyl-CoA => Malonyl-CoA. ATP + Acetyl-CoA + HCO3- <=> ADP + Orthophosphate + Malonyl-CoA (R00742, EC 6.4.1.2). Catalysed by acetyl-CoA carboxylase, biotin carboxylase subunit: accC (DCO17_01085); acetyl-CoA carboxylase carboxyl transferase subunit alpha: DCO17_05730; acetyl-CoA carboxylase carboxyl transferase subunit beta: DCO17_06090; acetyl-CoA carboxylase biotin carboxyl carrier protein: DCO17_01090.
* Acetyl-CoA => alpha-Isopropylmalate. alpha-Isopropylmalate + CoA <=> Acetyl-CoA + 3-Methyl-2-oxobutanoic acid + H2O (R01213, EC 2.3.3.13). Catalysed by 2-isopropylmalate synthase: DCO17_04730.
* Phosphoenolpyruvate => Pyruvate. Nucleoside triphosphate + Pyruvate <=> NDP + Phosphoenolpyruvate (R02320, EC 2.7.1.40). Catalysed by pyruvate kinase: pyk.
* Oxaloacetate <=> Phosphoenolpyruvate. GTP + Oxaloacetate <=> GDP + Phosphoenolpyruvate + CO2 (R00431, EC 4.1.1.32). Catalysed by phosphoenolpyruvate carboxykinase (GTP): DCO17_10360.
* Oxaloacetate <=> Phosphoenolpyruvate. ITP + Oxaloacetate <=> IDP + Phosphoenolpyruvate + CO2 (R00726, EC 4.1.1.32). Catalysed by phosphoenolpyruvate carboxykinase (GTP): DCO17_10360.
* (S)-Malate <=> Fumarate. (S)-Malate <=> Fumarate + H2O (R01082, EC 4.2.1.2). Catalysed by fumarate hydratase, class I: DCO17_04490.
* (S)-Lactate => Pyruvate. (S)-Lactate + 2 Ferricytochrome c <=> Pyruvate + 2 Ferrocytochrome c + 2 H+ (R00196, EC 1.1.2.3). Catalysed by L-lactate dehydrogenase (cytochrome): DCO17_07210.
* (R)-S-Lactoylglutathione => (R)-Lactate. (R)-S-Lactoylglutathione + H2O <=> Glutathione + (R)-Lactate (R01736, EC 3.1.2.6). Catalysed by hydroxyacylglutathione hydrolase: DCO17_00140, gloB (DCO17_04900).
* (R)-S-Lactoylglutathione <=> Methylglyoxal. (R)-S-Lactoylglutathione <=> Glutathione + Methylglyoxal (R02530, EC 4.4.1.5). Catalysed by lactoylglutathione lyase: DCO17_05505, gloA (DCO17_05925).

## Other genes on the map
* DCO17_02010: D-glycerate dehydrogenase [K00090; EC 1.1.1.79, 1.1.1.81, 1.1.1.215]

This pathway is Pyruvate metabolism - Polynucleobacter tropicus.
KEGG pathway ptrp00620
Class: Metabolism > Carbohydrate metabolism

## Modules complete in this genome
* Phosphate acetyltransferase-acetate kinase pathway, acetyl-CoA => acetate (M00579)
* Pyruvate oxidation, pyruvate => acetyl-CoA (M00307)
